7998 (GEMsforTrophicLevels): Alanine, aspartate and glutamate metabolism
Organism: Ictalurus punctatus
38 reactions and 47 genes.

reaction | equation | compartment | EC | gene rule | PMID
HMR_3822 | 1-pyrroline-5-carboxylate + 2 H2O + NAD+ => glutamate + H+ + NADH | mitochondria | 1.5.1.12 | ENSIPUG00000006190 | -
HMR_3802 | AKG + 2 H+ + NADH + NH3 <=> glutamate + H2O + NAD+ | mitochondria | 1.4.1.3 | ENSIPUG00000007692 or ENSIPUG00000016158 | 11254391, 3377777
HMR_3804 | AKG + 2 H+ + NADPH + NH3 <=> glutamate + H2O + NADP+ | mitochondria | 1.4.1.3 | ENSIPUG00000007692 or ENSIPUG00000016158 | 11254391, 3377777
HMR_3827 | AKG + aspartate <=> glutamate + OAA | mitochondria | 2.6.1.1 | ENSIPUG00000023297 | 3207426, 7499788, 7719646
HMR_4109 | AKG + alanine <=> glutamate + pyruvate | mitochondria | 2.6.1.2 | ENSIPUG00000014650 | 15663181, 2088925, 454616
HMR_4693 | 4-aminobutyrate + AKG <=> glutamate + succinate semialdehyde | mitochondria | 2.6.1.19 | ENSIPUG00000015048 | -
HMR_4287 | H2O + NADP+ + succinate semialdehyde => 2 H+ + NADPH + succinate | mitochondria | 1.2.1.16 | ENSIPUG00000005875 | 4066712, 7814412
HMR_4285 | H2O + NAD+ + succinate semialdehyde => 2 H+ + NADH + succinate | mitochondria | 1.2.1.24, 1.2.1.16 | ENSIPUG00000020721 or ENSIPUG00000020733 | 3190233, 656447, 7616245, 7814412
Formation of 4-Hydroxy-Butyrate | H+ + NADH + succinate semialdehyde => NAD+ + 4-Hydroxy-Butyrate | mitochondria | 2.3.1.9 | - | 9553943, 3126356
HMR_4197 | glutamine + pyruvate => 2-oxoglutaramate + alanine | mitochondria | 2.6.1.15, 2.6.1.63 | ENSIPUG00000008501 or ENSIPUG00000012712 | 12850267, 1296212, 3003500, 4762917, 4797019, 4822504, 5059882
HMR_4115 | 2-oxoglutaramate + H2O => AKG + H+ + NH3 | mitochondria | 3.5.1.3 | ENSIPUG00000022547 | 3003502, 319948, 4436326, 5114531, 894284
HMR_3865 | 3-sulfinoalanine + AKG + H+ => 3-sulfinylpyruvic acid + glutamate | mitochondria | 2.6.1.1, 2.6.1.7 | ENSIPUG00000023297 | -
HMR_6780 | AKG + tyrosine => 4-hydroxyphenylpyruvate + glutamate | mitochondria | 2.6.1.5, 2.6.1.57, 2.6.1.1 | ENSIPUG00000006050 or ENSIPUG00000023297 | -
HMR_3873 | 2 ATP + CO2 + H2O + NH3 => 2 ADP + carbamoyl-phosphate + 2 H+ + Pi | mitochondria | 6.3.4.16 | ENSIPUG00000007625 | 15897806, 175068, 2893372, 3886433, 4347313, 7248316
HMR_8654 | 2 ATP + HCO3- + NH3 => 2 ADP + carbamoyl-phosphate + H+ + Pi | mitochondria | 6.3.4.16 | ENSIPUG00000007625 | -
HMR_3892 | glutamine + H2O => glutamate + H+ + NH3 | mitochondria | 3.5.1.2, 3.5.1.38 | ENSIPUG00000009369 | 11015561, 11130979, 17267261, 6704422
HMR_6968 | CoA + H+ + N-acetyl-L-asparagine <=> acetyl-CoA + asparagine | mitochondria | 2.3.1.1 | ENSIPUG00000002846 | 12594532, 12459178
HMR_8626 | acetyl-CoA + aspartate => CoA + H+ + N-acetyl-L-aspartate | mitochondria | - | ENSIPUG00000007502 | -
HMR_3862 | asparagine + H2O => aspartate + H+ + NH3 | mitochondria | 3.4.19.5 | ENSIPUG00000000734 or ENSIPUG00000024269 | -
HMR_6969 | H2O + N-acetyl-L-asparagine <=> acetate + asparagine | cytosol | 3.5.1.15 | ENSIPUG00000012662 or ENSIPUG00000016964 or ENSIPUG00000024083 | 10837925, 8252036
HMR_4172 | asparagine + H2O => aspartate + H+ + NH3 | cytosol | 3.5.1.1, 3.5.1.38 | ENSIPUG00000000734 or ENSIPUG00000024269 | 4311065, 4894450
HMR_3811 | aspartate + ATP + citrulline => AMP + argininosuccinate + H+ + PPi | cytosol | 6.3.4.5 | ENSIPUG00000019295 | 12055339, 518841, 6194510, 650761, 652976, 7776957
HMR_3813 | arginine + fumarate <=> argininosuccinate | cytosol | 4.3.2.1 | ENSIPUG00000024520 or ENSIPUG00000024521 | 11092456, 12055339
HMR_3829 | AKG + aspartate <=> glutamate + OAA | cytosol | 2.6.1.1 | ENSIPUG00000000781 or ENSIPUG00000010086 | 3207426, 7499788, 7719646
HMR_3890 | ATP + glutamate + NH3 => ADP + glutamine + Pi | cytosol | 6.3.1.2 | ENSIPUG00000011476 or ENSIPUG00000011552 or ENSIPUG00000011602 or ENSIPUG00000014378 | 11080211, 1356223, 14583610, 16213501, 7595668, 8838581, 9053810
HMR_9802 | glutamine + H2O => glutamate + H+ + NH3 | cytosol | 3.5.1.2, 3.5.1.38 | ENSIPUG00000002239 or ENSIPUG00000009764 | 11015561, 11130979, 17267261, 6704422
HMR_3899 | AKG + alanine <=> glutamate + pyruvate | cytosol | 2.6.1.2 | ENSIPUG00000010167 or ENSIPUG00000021481 | 15663181, 2088925, 454616
HMR_4690 | glutamate + H+ => 4-aminobutyrate + CO2 | cytosol | 4.1.1.15 | ENSIPUG00000002296 or ENSIPUG00000003555 or ENSIPUG00000020814 | -
HMR_6970 | (S)-2-aminobutanoate + AKG <=> 2-oxobutyrate + glutamate | cytosol | 2.6.1.2 | ENSIPUG00000010167 or ENSIPUG00000021481 | 6820415
HMR_4196 | glutamine + pyruvate => 2-oxoglutaramate + alanine | cytosol | 2.6.1.15, 2.6.1.63 | ENSIPUG00000007957 or ENSIPUG00000007984 or ENSIPUG00000008008 | 12850267, 1296212, 3003500, 4762917, 4797019, 4822504, 5059882
HMR_4114 | 2-oxoglutaramate + H2O => AKG + H+ + NH3 | cytosol | 3.5.1.3 | ENSIPUG00000022547 | 3003502, 319948, 4436326, 5114531, 894284
HMR_7642 | D-alanine <=> alanine | cytosol | - | ENSIPUG00000018250 | -
HMR_3903 | aspartate + ATP + glutamine + H2O => AMP + asparagine + glutamate + H+ + PPi | cytosol | 6.3.5.4 | ENSIPUG00000017428 | 4216348
HMR_3831 | aspartate => fumarate + H+ + NH3 | cytosol | 4.3.1.1 | ENSIPUG00000004719 | -
HMR_6971 | (S)-2-aminobutanoate + 5-oxoproline <=> gamma-L-glutamyl-L-alpha-aminobutyrate | cytosol | 2.3.2.4 | ENSIPUG00000008630 or ENSIPUG00000023851 | 2570694, 6150932
HMR_6972 | 5-oxoproline + GSH <=> gamma-glutamylglutathione | cytosol | 2.3.2.4 | ENSIPUG00000008630 or ENSIPUG00000023851 | 2570694, 6150932
HMR_7641 | D-aspartate + H2O + O2 => H+ + H2O2 + NH3 + OAA | peroxisome | 1.4.3.1 | ENSIPUG00000003347 | -
HMR_8628 | H2O + N-acetyl-L-aspartate => acetate + aspartate | cytosol | 3.5.1.15 | ENSIPUG00000012662 or ENSIPUG00000016964 or ENSIPUG00000024083 | -

Genes: ENSIPUG00000007692, ENSIPUG00000016158, ENSIPUG00000019295, ENSIPUG00000024520, ENSIPUG00000024521, ENSIPUG00000006190, ENSIPUG00000023297, ENSIPUG00000000781, ENSIPUG00000010086, ENSIPUG00000004719, ENSIPUG00000000734, ENSIPUG00000024269, ENSIPUG00000007625, ENSIPUG00000011476, ENSIPUG00000011552, ENSIPUG00000011602, ENSIPUG00000014378, ENSIPUG00000009369, ENSIPUG00000002239, ENSIPUG00000009764, ENSIPUG00000010167, ENSIPUG00000021481, ENSIPUG00000017428, ENSIPUG00000014650, ENSIPUG00000022547, ENSIPUG00000007957, ENSIPUG00000007984, ENSIPUG00000008008, ENSIPUG00000008501, ENSIPUG00000012712, ENSIPUG00000005875, ENSIPUG00000002296, ENSIPUG00000003555, ENSIPUG00000020814, ENSIPUG00000015048, ENSIPUG00000006050, ENSIPUG00000002846, ENSIPUG00000012662, ENSIPUG00000016964, ENSIPUG00000024083, ENSIPUG00000008630, ENSIPUG00000023851, ENSIPUG00000003347, ENSIPUG00000018250, ENSIPUG00000007502, ENSIPUG00000020721, ENSIPUG00000020733